RNA processing > mRNA silencing > miRNA pathway > DCL1-HYL1 miRNA biogenesis complex > component HYL1
Durio zibethinus, MapMan bin assignment (PLAZA 5.0)

Identifier: 16.9.2.1.2
Parent bin: RNA processing > mRNA silencing > miRNA pathway > DCL1-HYL1 miRNA biogenesis complex

Genes assigned to this bin (2):
- Duzib041G0784
- Duzib093G1834
